Organism: Arboricoccus pini. Proteins placed by automatic annotation (unreviewed entries).

Sub-pathway: sn-glycerol 3-phosphate from glycerol
Step 1 of 1: glycerol kinase (EC 2.7.1.30). Genes: glpK (SAMN07250955_105266, A0A212R530)
  glycerol + ATP = sn-glycerol 3-phosphate + ADP + H(+) [RHEA:21644]

Pathway: glycerol degradation via glycerol kinase pathway (polyol metabolism) in Arboricoccus pini.
